Organism: Durio zibethinus
Source: MapMan bin assignment (PLAZA 5.0)

Genes assigned to this bin (15):
Duzib177G0038, Duzib264G1244, Duzib128G0014, Duzib170G0129, Duzib248G0423, Duzib205G0900, Duzib084G1080, Duzib128G0255, Duzib251G0413, Duzib151G0522, Duzib106G1479, Duzib068G0266, Duzib268G0530, Duzib187G2010, Duzib093G1378

MapMan bin: Solute transport > carrier-mediated transport > BART superfamily > AEC family > auxin efflux transporter (PIN)
Identifier: 24.2.5.2.1
Parent bin: Solute transport > carrier-mediated transport > BART superfamily > AEC family
